A KEGG organism pathway
Organism: Desulfuromonas sp. DDH964 (Prokaryotes > Bacteria > Thermodesulfobacteriota > Desulfuromonas)
The steps and any description are KEGG's general ones. This genome's genes are matched to them by orthology.

Reactions:
  L-Tyrosine <=> 3-(4-Hydroxyphenyl)pyruvate. L-Tyrosine + 2-Oxoglutarate <=> 3-(4-Hydroxyphenyl)pyruvate + L-Glutamate (R00734, EC 2.6.1.1, 2.6.1.9). Catalysed by histidinol-phosphate aminotransferase: DBW_0515; aspartate aminotransferase: DBW_2167.
  Succinate semialdehyde => Succinate. Succinate semialdehyde + NAD+ + H2O <=> Succinate + NADH + H+ (R00713, EC 1.2.1.16). Catalysed by succinate-semialdehyde dehydrogenase / glutarate-semialdehyde dehydrogenase: DBW_1343, DBW_1562.
  Succinate semialdehyde => Succinate. Succinate semialdehyde + NADP+ + H2O <=> Succinate + NADPH + H+ (R00714, EC 1.2.1.16, 1.2.1.79). Catalysed by succinate-semialdehyde dehydrogenase / glutarate-semialdehyde dehydrogenase: DBW_1343, DBW_1562.
  3,4-Dihydroxyphenylethyleneglycol <=> 3,4-Dihydroxymandelaldehyde. 3,4-Dihydroxyphenylethyleneglycol + NAD+ <=> 3,4-Dihydroxymandelaldehyde + NADH + H+ (R04880, EC 1.1.1.1). Catalysed by alcohol dehydrogenase, propanol-preferring: DBW_0860.

The pathway described above: Tyrosine metabolism - Desulfuromonas sp. DDH964
KEGG pathway deu00350
Class: Metabolism > Amino acid metabolism
